Fatty Acid Degradation in Saccharomonospora cyanea NA 134
Subsystem of EMBL GEMs Saccharomonospora cyanea NA 134, a genome-scale metabolic model of Saccharomonospora cyanea NA 134. It holds 3 reactions and 9 genes.
The model file names no subsystems; reactions are grouped by the subsystem or pathway that their identifiers have in BiGG, VMH, KEGG or MetaCyc, so a group may be only a fragment of its pathway.

- Crotonoyl-CoA + H+ + Nicotinamide adenine dinucleotide - reduced → Butanoyl-CoA + Nicotinamide adenine dinucleotide in the cytosol. Acyl-CoA dehydrogenase (butanoyl-CoA) (EC 1.3.99.2), encoded by WP_005456018.1 or WP_005458578.1 or WP_005458892.1 or WP_043537471.1.
- H+ + Trans-Hex-2-enoyl-CoA + Nicotinamide adenine dinucleotide - reduced → Hexanoyl-CoA (n-C6:0CoA) + Nicotinamide adenine dinucleotide in the cytosol. Acyl-CoA dehydrogenase (hexanoyl-CoA) (EC 1.3.1.44), encoded by WP_005458578.1 or WP_043537471.1.
- ATP + Coenzyme A + Tetradecanoate (n-C14:0) → AMP + Diphosphate + Tetradecanoyl-CoA (n-C14:0CoA) in the cytosol. Fatty acid  CoA ligase  tetradecanoate, encoded by WP_005454181.1 or WP_005455153.1 or WP_005457024.1 or WP_005459249.1 or WP_005459541.1.

Genes: WP_005456018.1, WP_005458578.1, WP_005458892.1, WP_043537471.1, WP_005454181.1, WP_005455153.1, WP_005457024.1, WP_005459249.1, WP_005459541.1